Gap junction degradation

Organism: Sus scrofa
Source: Reactome R-SSC-190873

Inferred computationally, by protein orthology, from the curated human pathway; names of forms and residue numbers follow that pathway's proteins.

Evidence (PubMed): 7287816, 17108328, 8522583

Parent pathway: Gap junction trafficking
Child pathways:
- Formation of annular gap junctions

Steps in order:

(1) Internalization of gap junction plaques
MYO6 [plasma membrane] + Planar gap junction plaques associated with Dab2 and Dynamin [plasma membrane] → Invaginating gap junction plaques [lysosomal membrane]
Where:
  Planar gap junction plaques associated with Dab2 and Dynamin = complex of Dynamin, planar gap junction plaques associated with Dab2
  Dynamin = any of DNM1, DNM2
  planar gap junction plaques associated with Dab2 = complex of DAB2, planar gap junction plaques
  planar gap junction plaques = complex of F-actin, Clathrin, AP2M1, gap junction plaque
  Clathrin = complex of Clathrin heavy chain, Clathrin light chains
  Clathrin heavy chain = any of CLTC
  Clathrin light chains = any of CLTA, CLTB
  gap junction plaque = complex of 10 Junctional channel
  Junctional channel = complex of 2 Hemi-channels
  Hemi-channels = any of Connexin 43 hemi-channel
  Connexin 43 hemi-channel = complex of 6 GJA1
  Invaginating gap junction plaques = complex of Dynamin, MYO6, planar gap junction plaques containing Dab2
  planar gap junction plaques containing Dab2 = complex of DAB2, junctional plaque prior to invagination
  junctional plaque prior to invagination = complex of Clathrin, AP2M1, F-actin, gap junction plaque
Evidence (PubMed): 17108328
Follows, from another pathway: Dynamin is recruited to the gap junction plaque (in Formation of annular gap junctions)
Next: step 2

(2) Lysosomal degradation of gap junction plaques
Invaginating gap junction plaques → (degraded)
Location: lysosomal membrane
Evidence (PubMed): 16162097, 12767974, 437313, 15094346

Genes (sub-pathways included) (9): AP2M1, CLTA, CLTB, CLTC, DAB2, DNM1, DNM2, GJA1, MYO6